One subsystem of EMBL GEMs Kibdelosporangium phytohabitans KLBMP1111, a genome-scale metabolic model of Kibdelosporangium phytohabitans KLBMP1111: 5 reactions and 13 genes.
The model file names no subsystems; reactions are grouped by the subsystem or pathway that their identifiers have in BiGG, VMH, KEGG or MetaCyc, so a group may be only a fragment of its pathway.

1. Glutamine synthetase, EC 6.3.1.2
   ATP + L-Glutamate + Ammonium => ADP + L-Glutamine + H+ + Phosphate  (cytosol)
   Genes: WP_054293411.1 or (WP_054288844.1 and WP_054288855.1 and WP_054290040.1 and WP_054295385.1)

2. Glutaminase, EC 6.3.5.5
   L-Glutamine + H2O => L-Glutamate + Ammonium  (cytosol)
   Genes: WP_083472164.1

3. Glutamate Decarboxylase, EC 4.1.1.15
   L-Glutamate + H+ => 4-Aminobutanoate + CO2  (cytosol)
   Genes: WP_054289307.1 or WP_054294459.1 or WP_054295230.1

4. Glutamate dehydrogenase  NAD, EC 1.4.1.4
   L-Glutamate + H2O + NAD+ => 2-Oxoglutarate + H+ + NADH + Ammonium  (cytosol)
   Genes: WP_054289179.1 or WP_054296571.1

5. Glutamate synthase (NADPH), EC 1.4.1.13
   2-Oxoglutarate + L-Glutamine + H+ + NADPH => 2 L-Glutamate + NADP+  (cytosol)
   Genes: WP_054293068.1 and WP_054293069.1

Genes: WP_054293411.1, WP_054288844.1, WP_054288855.1, WP_054290040.1, WP_054295385.1, WP_054289307.1, WP_054294459.1, WP_054295230.1, WP_054289179.1, WP_054296571.1, WP_083472164.1, WP_054293068.1, WP_054293069.1

Subsystem: Glutamate metabolism